A KEGG organism pathway
Organism: Borrelia lusitaniae (Prokaryotes > Bacteria > Spirochaetota > Borreliella)
The steps and any description are KEGG's general ones. This genome's genes are matched to them by orthology.

[Reaction sequence 1]
1. Acetyl-CoA <=> Acetyl phosphate. Acetyl-CoA + Orthophosphate <=> CoA + Acetyl phosphate (R00230, EC 2.3.1.8). Catalysed by phosphate acetyltransferase: pta (QIA24_03640).
2. Acetyl phosphate <=> Acetate. ATP + Acetate <=> ADP + Acetyl phosphate (R00315, EC 2.7.2.1). Catalysed by acetate kinase: QIA24_03830.

[Further reactions]
  Phosphoenolpyruvate => Pyruvate. ATP + Pyruvate <=> ADP + Phosphoenolpyruvate (R00200, EC 2.7.1.40). Catalysed by pyruvate kinase: pyk (QIA24_02415).
  Acetyl phosphate => Acetate. Acetyl phosphate + H2O <=> Acetate + Orthophosphate (R00317, EC 3.6.1.7). Catalysed by acylphosphatase: QIA24_00005, QIA24_00145.
  Acetyl-CoA => Acetoacetyl-CoA. 2 Acetyl-CoA <=> CoA + Acetoacetyl-CoA (R00238, EC 2.3.1.9). Catalysed by acetyl-CoA C-acetyltransferase: QIA24_01240.
  Phosphoenolpyruvate => Pyruvate. Nucleoside triphosphate + Pyruvate <=> NDP + Phosphoenolpyruvate (R02320, EC 2.7.1.40). Catalysed by pyruvate kinase: pyk.
  (S)-Lactate <=> Pyruvate. (S)-Lactate + NAD+ <=> Pyruvate + NADH + H+ (R00703, EC 1.1.1.27). Catalysed by L-lactate dehydrogenase: QIA24_01130.

The pathway described above: Pyruvate metabolism - Borrelia lusitaniae
KEGG pathway blus00620
Class: Metabolism > Carbohydrate metabolism

[Modules complete in this genome]
  Phosphate acetyltransferase-acetate kinase pathway, acetyl-CoA => acetate (M00579)
